Pathway: Chloroalkane and chloroalkene degradation - Heyndrickxia oleronia
KEGG pathway bou00625
Organism: Heyndrickxia oleronia (Prokaryotes > Bacteria > Bacilli > Heyndrickxia)
Genes are placed on KEGG's reference pathway by orthology. The organism may not use every step.
Class: Metabolism > Xenobiotics biodegradation and metabolism

[Reactions]
* Formaldehyde => Formate. Formaldehyde + NAD+ + H2O <=> Formate + NADH + H+ (R00604, EC 1.2.1.46). Catalysed by glutathione-independent formaldehyde dehydrogenase: fdhA (I5818_06220).
* Chloroacetaldehyde => Chloroacetic acid. Chloroacetaldehyde + NAD+ + H2O <=> Chloroacetic acid + NADH + H+ (R05286, EC 1.2.1.3). Catalysed by aldehyde dehydrogenase (NAD+): I5818_11200, I5818_12035, I5818_17975.
* Chloroacetic acid => Glycolate. Chloroacetic acid + H2O <=> Glycolate + Hydrochloric acid (R05287, EC 3.8.1.2). Catalysed by 2-haloacid dehalogenase: I5818_04030.
* trans-3-Chloro-2-propene-1-ol => trans-3-Chloroallyl aldehyde. trans-3-Chloro-2-propene-1-ol + NAD+ <=> trans-3-Chloroallyl aldehyde + NADH + H+ (R05233, EC 1.1.1.1). Catalysed by alcohol dehydrogenase: I5818_20425; S-(hydroxymethyl)glutathione dehydrogenase / alcohol dehydrogenase: I5818_03255.
* trans-3-Chloroallyl aldehyde => trans-3-Chloroacrylic acid. trans-3-Chloroallyl aldehyde + H2O <=> trans-3-Chloroacrylic acid + 2 H+ (R05237, EC 1.2.1.3). Catalysed by aldehyde dehydrogenase (NAD+): I5818_11200, I5818_12035, I5818_17975.
* cis-3-Chloro-2-propene-1-ol => cis-3-Chloroallyl aldehyde. cis-3-Chloro-2-propene-1-ol + NAD+ <=> cis-3-Chloroallyl aldehyde + NADH + H+ (R05234, EC 1.1.1.1). Catalysed by alcohol dehydrogenase: I5818_20425; S-(hydroxymethyl)glutathione dehydrogenase / alcohol dehydrogenase: I5818_03255.
* cis-3-Chloroallyl aldehyde => cis-3-Chloroacrylic acid. cis-3-Chloroallyl aldehyde + H2O <=> cis-3-Chloroacrylic acid + 2 H+ (R05238, EC 1.2.1.3). Catalysed by aldehyde dehydrogenase (NAD+): I5818_11200, I5818_12035, I5818_17975.
